NCAN: predicted functional interactions
Reactome functional interaction network. Organism: Homo sapiens.

NCAN has a predicted functional interaction (classifier score) with PTPRZ1 (0.88).